Methylglyoxal degradation in Gammaproteobacteria bacterium LSUCC0057

Class: Secondary metabolite metabolism. Proteins placed by automatic annotation (unreviewed entries).

Sub-pathway: (R)-lactate from methylglyoxal
Step 2 of 2: hydroxyacylglutathione hydrolase (EC 3.1.2.6). Genes: gloB (E3W66_04515, A0A4Y8ULQ4)
  an S-(2-hydroxyacyl)glutathione + H2O = a 2-hydroxy carboxylate + glutathione + H(+) [RHEA:21864]
